EMBL GEMs Asticcacaulis taihuensis CGMCC 1 3431: Xylan Metabolism
Organism: Asticcacaulis taihuensis CGMCC 1 3431
6 reactions and 5 genes.
The model file names no subsystems; reactions are grouped by the subsystem or pathway that their identifiers have in BiGG, VMH, KEGG or MetaCyc, so a group may be only a fragment of its pathway.

- H2O + Xylan (4 backbone units, 1 glcur side chain) ⇌ D-Glucuronate + Xylotetraose in the cytosol. Alpha-glucuronidase, de-branching xylan, encoded by WP_090646306.1.
- 3 H2O + Xylotetraose ⇌ 4 D-Xylose in the cytosol. Exo-xylosidase, encoded by WP_090645593.1 or WP_090647629.1.
- 2 H2O + Xylotriose ⇌ 3 D-Xylose in the cytosol. Exo-xylosidase, encoded by WP_090645593.1 or WP_090647629.1.
- H2O + Xylobiose ⇌ 2 D-Xylose in the cytosol. Exo-xylosidase, encoded by WP_090645593.1 or WP_090647629.1.
- H2O + Xylan (12 backbone units, 3 glcur side chain) → Xylan (4 backbone units, 1 glcur side chain) + Xylan (8 backbone units, 2 glcur side chain) in the extracellular space. Xylanase (endo-acting) (extracellular), encoded by WP_090645878.1 or WP_090647627.1.
- H2O + Xylan (8 backbone units, 2 glcur side chain) → 2 Xylan (4 backbone units, 1 glcur side chain) in the extracellular space. Xylanase (endo-acting) (extracellular), encoded by WP_090645878.1 or WP_090647627.1.

Genes: WP_090646306.1, WP_090645878.1, WP_090647627.1, WP_090645593.1, WP_090647629.1